A KEGG organism pathway
Organism: Burkholderia metallica (Prokaryotes > Bacteria > Betaproteobacteria > Burkholderia)
Projected from a reference pathway through KEGG orthologs, so not all of it need apply to this organism.

Reactions:
- Anthraniloyl-CoA => 2-Methylquinolin-4-ol. Anthraniloyl-CoA + 2 Malonyl-CoA <=> 2-Methylquinolin-4-ol + 3 CO2 + 3 CoA (R12049, EC 2.3.1.-). Catalysed by acyl carrier protein: WJ16_05270.
- Phosphoenolpyruvate <=> 3-Phosphonopyruvate (R00661, EC 5.4.2.9). Catalysed by phosphoenolpyruvate phosphomutase: WJ16_24710.
- 3-Phosphonopyruvate => Phosphonoacetaldehyde. 3-Phosphonopyruvate <=> Phosphonoacetaldehyde + CO2 (R04053, EC 4.1.1.82). Catalysed by phosphonopyruvate decarboxylase: WJ16_24705.

Compounds on the reference map, across all species:
ATP; Pyruvate; Acetyl-CoA; L-Glutamate; 2-Oxoglutarate; Oxaloacetate; L-Aspartate; FMN; L-Arginine; L-Serine; Phosphoenolpyruvate; L-Ornithine; L-Tyrosine; Malonyl-CoA; D-Fructose 6-phosphate; Nitrite; D-Glucose 6-phosphate; Anthranilate; Isopentenyl diphosphate; 3-Phospho-D-glycerate; Chorismate; Prephenate; D-Erythrose 4-phosphate; Geranylgeranyl diphosphate; L-Aspartate 4-semialdehyde; trans,trans-Farnesyl diphosphate; O-Acetyl-L-serine; O-Phospho-L-serine; 3-(4-Hydroxyphenyl)pyruvate; Puromycin; Pentalenene; Anthraniloyl-CoA; 3-Phosphonopyruvate; Phosphonoacetaldehyde; L-2,3-Diaminopropanoate; N(omega)-Hydroxyarginine; 2-Hydroxyethylphosphonate; (S)-2-Hydroxypropylphosphonate; Fosfomycin; 3'-Keto-3'-deoxy-ATP; 3'-Keto-3'-deoxy-AMP; 3'-Amino-3'-deoxy-AMP; N6,N6,O-Tridemethylpuromycin-5'-phosphate; N-Acetyl-N6,N6,O-tridemethylpuromycin-5'-phosphate; N-Acetyl-N6,O-didemethylpuromycin-5'-phosphate; N-Acetyl-O-demethylpuromycin-5'-phosphate; N-Acetyl-O-demethylpuromycin; N-Acetylpuromycin; Hydroxyurea; Cycloserine; Fumagillin; Aurachin D; 3-Amino-4-hydroxybenzoate; Kanosamine; Kanosamine 6-phosphate; Terpentetriene; Terpentedienyl diphosphate; Pentalen-13-al; Pentalenolactone F; Pentalenolactone D; 1-Deoxy-11-oxopentalenate; Neopentalenolactone D; 1-Deoxy-11beta-hydroxypentalenate; 1-Deoxypentalenate; Pentalenate; Pentalenolactone; O-Ureido-L-serine; O-Ureido-D-serine; 3-Dehydro-D-glucose 6-phosphate; L-Dihydroanticapsin; L-Anticapsin; Bacilysin; 3-[(4R)-4-Hydroxycyclohexa-1,5-dien-1-yl]-2-oxopropanoate; N3-Fumaroyl-L-2,3-diaminopropanoate; Dapdiamide A; Dapdiamide B; Dapdiamide C; 3-{[(2E)-4-Amino-4-oxobut-2-enoyl]amino}-L-alanine; 3-[(1E,4R)-4-Hydroxycyclohex-2-en-1-ylidene]-2-oxopropanoate; (3E)-3-[(1R,5R,6S)-5-Hydroxy-7-oxabicyclo[4.1.0]heptan-2-ylidene]-2-oxopropanoate; 3-[(1R,2S,5R,6S)-5-Hydroxy-7-oxabicyclo[4.1.0]heptan-2-yl]-2-oxopropanoate; Terpentecin; Aurachin B; 4-Hydroxy-2-methyl-3-oxo-4-[(2E,6E)-farnesyl]-3,4-dihydroquinoline 1-oxide; Aurachin C; N-[(2S)-2-Amino-2-carboxyethyl]-L-glutamate; 8-Amino-8-demethylriboflavin; Roseoflavin; 8-Demethyl-8-(methylamino)riboflavin; 8-Demethyl-8-formylriboflavin 5'-phosphate; 8-Carboxy-8-demethylriboflavin 5'-phosphate; 8-Amino-8-demethylriboflavin 5'-phosphate; 2-Methylquinolin-4-ol; Aurachin B epoxide; Aurachin A; Cytidine 5'-{[hydroxy(2-hydroxyethyl)phosphonoyl]phosphate}; Cytidine 5'-({hydroxy[(S)-2-hydroxypropyl]phosphonoyl}phosphate); (2S)-2-Nitrobutanedioate; Cremeomycin; 3-Amino-2-hydroxy-4-methoxybenzoate; 3-Amino-2,4-dihydroxybenzoate; (+)-exo-beta-Bergamotene; Fumagillol; 5-Dehydrofumagillol; 5-Dehydro-6-demethoxyfumagillol; 5-Dehydro-6-demethoxy-6-hydroxyfumagillol; Prefumagillin; Dodecapentaenoyl-[acyl-carrier protein]

Name of this pathway: Biosynthesis of various antibiotics - Burkholderia metallica
KEGG pathway bmec00998
Class: Metabolism > Biosynthesis of other secondary metabolites

Related pathways:
- Glycolysis / Gluconeogenesis; Citrate cycle (TCA cycle); Pentose phosphate pathway; Arginine biosynthesis; Alanine, aspartate and glutamate metabolism; Glycine, serine and threonine metabolism; Phenylalanine, tyrosine and tryptophan biosynthesis; Phosphonate and phosphinate metabolism; Terpenoid backbone biosynthesis
